Cell wall organisation > lignin > monolignol biosynthesis > ferulate 5-hydroxylase (F5H)
Brassica oleracea, MapMan bin assignment (PLAZA 5.0)

Identifier: 21.6.1.6
Parent bin: Cell wall organisation > lignin > monolignol biosynthesis

Genes assigned to this bin (6):
- BolC9t59993H
- BolC9t59995H
- BolC7t46752H
- BolC1t00262H
- BolC3t18157H
- BolC7t46583H
